Reactions with no subsystem in Fusarium venenatum (part 1 of 8)
Subsystem of Fusarium venenatum A3/5 draft: iJB1325 (CBS 513.88) transferred, no curation (MGuo-Lab/Fvenenatum-GEM), a genome-scale metabolic model of Fusarium venenatum. It holds 1494 reactions and 886 genes.

1. aldose-1-epimerase, EC 5.1.3.3
   beta-D-Fructose ⇌ D-Fructose  (cytoplasm)
   Genes: EDB82DRAFT_326495

2. Hexokinase, EC 2.7.1.1
   ATP + D-Fructose → ADP + beta-D-Fructose 6-phosphate  (cytoplasm)
   Genes: EDB82DRAFT_107121 or A0A2L2SV92

3. Glucose-6-phosphate isomerase, EC 5.3.1.9
   alpha-D-Glucose 6-phosphate ⇌ beta-D-Fructose 6-phosphate  (cytoplasm)
   Genes: A0A2L2TEC9

4. Glucose-6-phosphate isomerase, EC 5.3.1.9
   beta-D-Glucose 6-phosphate ⇌ beta-D-Fructose 6-phosphate  (cytoplasm)
   Genes: A0A2L2TEC9

5. 6-phosphofructokinase (Phosphofructokinase I), EC 2.7.1.11
   ATP + beta-D-Fructose 6-phosphate → ADP + beta-D-Fructose 1,6-bisphosphate  (cytoplasm)
   Genes: EDB82DRAFT_271178

6. Fructose-2,6-bisphosphatase, EC 3.1.3.11
   beta-D-Fructose 1,6-bisphosphate + H2O → beta-D-Fructose 6-phosphate + Orthophosphate  (cytoplasm)
   Genes: EDB82DRAFT_277036

7. Transketolase, EC 2.2.1.1
   D-Erythrose 4-phosphate + D-Xylulose 5-phosphate ⇌ beta-D-Fructose 6-phosphate + D-Glyceraldehyde 3-phosphate  (cytoplasm)
   Genes: A0A2L2TPT2

8. Transaldolase, EC 2.2.1.2
   Sedoheptulose 7-phosphate + D-Glyceraldehyde 3-phosphate ⇌ D-Erythrose 4-phosphate + beta-D-Fructose 6-phosphate  (cytoplasm)
   Genes: A0A2L2TKT0 or A0A2L2SVF0

9. 3-deoxy-7-phosphoheptulonate synthase, EC 2.5.1.54
   D-Erythrose 4-phosphate + H2O + Phosphoenolpyruvate → 2-Dehydro-3-deoxy-D-arabino-heptonate 7-phosphate + Orthophosphate  (cytoplasm)
   Genes: EDB82DRAFT_492634

10. Pentafunctional arom polypeptide (contains: 3-dehydroquinate synthase, 3-dehydroquinate dehydratase (3-dehydroquinase), shikimate 5-dehydrogenase, shikimate kinase, and EPSP synthase), EC 4.2.3.4
   2-Dehydro-3-deoxy-D-arabino-heptonate 7-phosphate → 3-Dehydroquinate + Orthophosphate  (cytoplasm)
   Genes: EDB82DRAFT_189583 or EDB82DRAFT_189583

11. Catabolic 3-dehydroquinase (3-dehydroquinate dehydratase), EC 4.2.1.10
   3-Dehydroquinate → 3-Dehydroshikimate + H2O  (cytoplasm)
   Genes: EDB82DRAFT_189583 or EDB82DRAFT_189583

12. 5-dehydroshikimate dehydrase, EC 4.2.1.10
   3-Dehydroshikimate ⇌ H2O + Protocatechuate  (cytoplasm)
   Genes: EDB82DRAFT_189583

13. protocatechuate 3,4-dioxygenase, EC 1.13.11.3
   Oxygen + Protocatechuate → 3-Carboxy-cis,cis-muconate  (cytoplasm)
   Genes: EDB82DRAFT_356203 or EDB82DRAFT_461192

14. 3-Carboxy-cis,cis-muconate cyclase, EC 5.5.1.5
   3-Carboxy-cis,cis-muconate ⇌ 3-Carboxymuconolactone  (cytoplasm)
   Genes: A0A2L2TJN4

15. 3-carboxymuconolactone decarboxylase, EC 4.1.1.44
   3-Carboxymuconolactone → CO2 + 3-Oxoadipate enol-lactone  (cytoplasm)
   Genes: A0A2L2T7H3

16. muconolactone delta-isomerase, EC 5.3.3.4
   Muconolactone ⇌ 3-Oxoadipate enol-lactone  (cytoplasm)
   Genes: A0A2L2SU95

17. 3-oxoadipate enol-lactonase, EC 3.1.1.24
   H2O + 3-Oxoadipate enol-lactone ⇌ 3-Oxoadipate  (cytoplasm)
   Genes: EDB82DRAFT_488390 or A0A2L2TCW7

18. maleylacetate reductase, EC 1.3.1.32
   2-Maleylacetate + NADPH ⇌ 3-Oxoadipate + NADP+  (cytoplasm)
   Genes: EDB82DRAFT_244129

19. Quinate 5-dehydrogenase, EC 1.1.1.24
   3-Dehydroshikimate + NADH → NAD+ + Shikimate  (cytoplasm)
   Genes: EDB82DRAFT_514379 or EDB82DRAFT_177845

20. Shikimate kinase I, II, EC 2.7.1.71
   ATP + Shikimate → ADP + Shikimate 3-phosphate  (cytoplasm)
   Genes: EDB82DRAFT_189583 or EDB82DRAFT_189583

21. 3-phosphoshikimate-1-carboxyvinyltransferase, EC 2.5.1.19
   Phosphoenolpyruvate + Shikimate 3-phosphate → 5-O-(1-Carboxyvinyl)-3-phosphoshikimate + Orthophosphate  (cytoplasm)
   Genes: EDB82DRAFT_189583 or EDB82DRAFT_189583

22. Chorismate synthase, EC 4.2.3.5
   5-O-(1-Carboxyvinyl)-3-phosphoshikimate → Chorismate + Orthophosphate  (cytoplasm)

23. Aminodeoxychorismate synthase, EC 6.3.5.8
   Chorismate + L-Glutamine → 4-Amino-4-deoxychorismate + L-Glutamate  (cytoplasm)
   Genes: EDB82DRAFT_513889

24. Aminodeoxychorismate lyase, EC 4.1.3.38
   4-Amino-4-deoxychorismate → 4-Aminobenzoate + Pyruvate  (cytoplasm)
   Genes: EDB82DRAFT_513889

25. Dihydropteroate synthase, EC 2.5.1.15
   2-Amino-7,8-dihydro-4-hydroxy-6-(diphosphooxymethyl)pteridine + 4-Aminobenzoate → Dihydropteroate + Pyrophosphate  (cytoplasm)
   Genes: EDB82DRAFT_106358

26. Dihydrofolate synthase, EC 6.3.2.12
   ATP + Dihydropteroate + L-Glutamate → ADP + 7,8-Dihydrofolate + Orthophosphate  (cytoplasm)
   Genes: A0A2L2TH39

27. Dihydrofolate reductase, EC 1.5.1.5
   7,8-Dihydrofolate + NADPH ⇌ NADP+ + Tetrahydrofolate  (cytoplasm)
   Genes: A0A2L2TTA5

28. Tetrahydrofolylpolyglutamate synthase, EC 6.3.2.17
   ATP + L-Glutamate + Tetrahydrofolate → ADP + Orthophosphate + Tetrahydrofolyl-[Glu](n)  (cytoplasm)
   Genes: A0A2L2TT19 or A0A2L2TT19

29. Glycine hydroxymethyltransferase/serine hydroxymethyltransferase, EC 2.1.2.1
   L-Serine + Tetrahydrofolate ⇌ Glycine + H2O + 5,10-Methylenetetrahydrofolate  (cytoplasm)
   Genes: EDB82DRAFT_336564

30. Threonine aldolase, EC 4.1.2.5
   Acetaldehyde + Glycine ⇌ L-Threonine  (cytoplasm)
   Genes: EDB82DRAFT_178815 or A0A2L2TKY6 or EDB82DRAFT_512379

31. Threonine dehydrogenase, EC 1.1.1.103
   H2O + NAD+ + L-Threonine → Acetate + Glycine + NADH  (cytoplasm)

32. Acetate kinase, EC 2.7.2.1
   Acetate + ATP ⇌ Acetyl phosphate + ADP  (cytoplasm)
   Genes: A0A2L2TNY0

33. Phosphoketolase, EC 4.1.2.9
   Orthophosphate + D-Xylulose 5-phosphate ⇌ Acetyl phosphate + H2O + D-Glyceraldehyde 3-phosphate  (cytoplasm)
   Genes: EDB82DRAFT_502999

34. Fructose-bisphosphate aldolase, EC 4.1.2.13
   beta-D-Fructose 1,6-bisphosphate ⇌ D-Glyceraldehyde 3-phosphate + Glycerone phosphate  (cytoplasm)
   Genes: EDB82DRAFT_30222

35. Triosephosphate isomerase, EC 5.3.1.1
   Glycerone phosphate ⇌ D-Glyceraldehyde 3-phosphate  (cytoplasm)
   Genes: EDB82DRAFT_503559

36. Glyceraldehyde 3-phosphate dehydrogenase, EC 1.2.1.12
   NAD+ + Orthophosphate + D-Glyceraldehyde 3-phosphate ⇌ 1,3-Bisphospho-D-glycerate + NADH  (cytoplasm)
   Genes: EDB82DRAFT_480833

37. Phosphoglycerate kinase, EC 2.7.2.3
   1,3-Bisphospho-D-glycerate + ADP ⇌ 3-Phospho-D-glycerate + ATP  (cytoplasm)
   Genes: A0A2L2TB76

38. Phosphoglycerate mutase, EC 5.4.2.1
   3-Phospho-D-glycerate ⇌ 2-Phospho-D-glycerate  (cytoplasm)
   Genes: EDB82DRAFT_515478 or EDB82DRAFT_523765

39. Phosphopyruvate hydratase (enolase), EC 4.2.1.11
   2-Phospho-D-glycerate ⇌ H2O + Phosphoenolpyruvate  (cytoplasm)
   Genes: EDB82DRAFT_471919

40. Pyruvate kinase, EC 2.7.1.40
   ADP + Phosphoenolpyruvate → ATP + Pyruvate  (cytoplasm)
   Genes: A0A2L2SPC6

41. Pyruvate carboxylase, EC 6.4.1.1
   ATP + CO2 + H2O + Pyruvate → ADP + Oxaloacetate + Orthophosphate  (cytoplasm)
   Genes: A0A2L2SNL1

42. Phosphoenolpyruvate carboxykinase (ATP), EC 4.1.1.49
   ATP + Oxaloacetate → ADP + CO2 + Phosphoenolpyruvate  (cytoplasm)
   Genes: A0A2L2T952

43. Malate dehydrogenase, EC 1.1.1.37
   (S)-Malate + NAD+ ⇌ NADH + Oxaloacetate  (cytoplasm)
   Genes: EDB82DRAFT_470791 or A0A2L2T1N1

44. Oxaloacetate acetylhydrolase, EC 3.7.1.1
   H2O + Oxaloacetate → Acetate + Oxalate  (cytoplasm)
   Genes: EDB82DRAFT_466553 or EDB82DRAFT_466553

45. Acetyl-CoA synthase, EC 6.2.1.1
   Acetate + ATP + CoA → Acetyl coenzyme A + AMP + Pyrophosphate  (cytoplasm)
   Genes: EDB82DRAFT_113373

46. Acetyl-CoA hydrolase, EC 3.1.2.1
   Acetyl coenzyme A + H2O → Acetate + CoA  (cytoplasm)

47. Inferred reaction from \citet{Karanth79}
   4-Coumarate + H2O ⇌ 4-Hydroxybenzaldehyde + Acetate  (cytoplasm)

48. 4-hydroxybenzaldehyde dehydrogenase, EC 1.2.1.64
   4-Hydroxybenzaldehyde + H2O + NAD+ ⇌ 4-Hydroxybenzoic acid + NADH  (cytoplasm)
   Genes: EDB82DRAFT_24325

49. 4-hydroxybenzoate 3-hydroxylase, EC 1.14.13.33
   4-Hydroxybenzoic acid + NADPH + Oxygen → H2O + NADP+ + Protocatechuate  (cytoplasm)
   Genes: A0A2L2TQ90 or A0A2L2TAW4

50. 4-hydroxybenzoate polyprenyltransferase, EC 2.5.1.39
   4-Hydroxybenzoic acid + all-trans-nonaprenyl diphosphate → 4-hydroxy-3-all-trans-nonaprenylbenzoic acid + Pyrophosphate  (cytoplasm)
   Genes: EDB82DRAFT_516826

51. Monooxygenase, EC 1.14.13.-
   4-hydroxy-3-all-trans-nonaprenylbenzoic acid + NADPH + Oxygen → 3-nonaprenyl-4,5-dihydroxybenzoic acid + H2O + NADP+  (cytoplasm)
   Genes: A0A2L2TF27

52. O-methyltransferase, EC 2.1.1.114
   3-nonaprenyl-4,5-dihydroxybenzoic acid + S-Adenosyl-L-methionine → 3-nonaprenyl-4-hydroxy-5-methoxybenzoic acid + S-Adenosyl-L-homocysteine  (cytoplasm)
   Genes: A0A2L2SVN9 and A0A2L2SWX3

53. Unknown decarboxylase, EC 4.1.1.-
   3-nonaprenyl-4-hydroxy-5-methoxybenzoic acid → 2-methoxy-6-(all-trans-nonaprenyl)phenol + CO2  (cytoplasm)

54. Monooxygenase, EC 1.14.18.-
   2-methoxy-6-(all-trans-nonaprenyl)phenol + NADPH + Oxygen → 2-methoxy-6-all-trans-nonaprenylhydroquinone + H2O + NADP+  (cytoplasm)

55. 2-methoxy-6-polyprenyl-1,4-benzoquinol methylase, EC 2.1.1.201
   2-methoxy-6-all-trans-nonaprenylhydroquinone + S-Adenosyl-L-methionine → 2-methoxy-3-methyl-6-all-trans-nonaprenylhydroquinone + S-Adenosyl-L-homocysteine  (cytoplasm)
   Genes: A0A2L2TH20

56. Monooxygenase, EC 1.14.99.-
   2-methoxy-3-methyl-6-all-trans-nonaprenylhydroquinone + NADPH + Oxygen → 3-demethylubiquinol-9 + H2O + NADP+  (cytoplasm)
   Genes: A0A2L2TPK3

57. Adenosylhomocysteinase (S-adenosyl-l-homocysteine hydrolase), EC 3.3.1.1
   H2O + S-Adenosyl-L-homocysteine → Adenosine + L-Homocysteine  (cytoplasm)
   Genes: EDB82DRAFT_435321

58. Purine nucleoside hydrolase, EC 3.2.2.1
   Adenosine + H2O → Adenine + D-Ribose  (cytoplasm)
   Genes: EDB82DRAFT_522097

59. AMP nucleosidase, EC 3.2.2.4
   AMP + H2O ⇌ Adenine + D-Ribose 5-phosphate  (cytoplasm)
   Genes: EDB82DRAFT_522097

60. Adenine deaminase, EC 3.5.4.2
   Adenine + H2O → Hypoxanthine + Ammonia  (cytoplasm)
   Genes: A0A2L2TLF1 or EDB82DRAFT_43206

61. Purine nucleotide phosphorylase, xanthosine phosphorylase, EC 2.4.2.1
   Deoxyinosine + Orthophosphate ⇌ 2-Deoxy-D-ribose 1-phosphate + Hypoxanthine  (cytoplasm)
   Genes: EDB82DRAFT_165669 or EDB82DRAFT_473996 or EDB82DRAFT_165669

62. Purine nucleotide phosphorylase, xanthosine phosphorylase, EC 2.4.2.1
   Deoxyadenosine + Orthophosphate ⇌ Adenine + 2-Deoxy-D-ribose 1-phosphate  (cytoplasm)
   Genes: EDB82DRAFT_165669 or EDB82DRAFT_473996 or EDB82DRAFT_165669

63. Adenine phosphoribosyltransferase, EC 2.4.2.7
   Adenine + 5-Phospho-alpha-D-ribose 1-diphosphate → AMP + Pyrophosphate  (cytoplasm)
   Genes: EDB82DRAFT_99366

64. Purine nucleotide phosphorylase, xanthosine phosphorylase, EC 2.4.2.1
   Adenine + D-Ribose 1-phosphate → Adenosine + Orthophosphate  (cytoplasm)

65. Adenosine deaminase, EC 3.5.4.4
   Adenosine + H2O → Inosine + Ammonia  (cytoplasm)
   Genes: EDB82DRAFT_43206 or EDB82DRAFT_43206 or A0A2L2T5Q2

66. Purine nucleotide phosphorylase, xanthosine phosphorylase, EC 2.4.2.1
   Inosine + Orthophosphate → Hypoxanthine + D-Ribose 1-phosphate  (cytoplasm)
   Genes: EDB82DRAFT_165669 or EDB82DRAFT_473996 or EDB82DRAFT_165669

67. Xanthine dehydrogenase, EC 1.17.1.4
   H2O + Hypoxanthine + NAD+ ⇌ NADH + Xanthine  (cytoplasm)
   Genes: EDB82DRAFT_64057

68. Purine nucleotide phosphorylase, xanthosine phosphorylase, EC 2.4.2.1
   Orthophosphate + Xanthosine ⇌ D-Ribose 1-phosphate + Xanthine  (cytoplasm)
   Genes: EDB82DRAFT_165669 or EDB82DRAFT_473996 or EDB82DRAFT_165669

69. Phosphoglucomutase, EC 5.4.2.2
   D-Ribose 5-phosphate ⇌ D-Ribose 1-phosphate  (cytoplasm)
   Genes: EDB82DRAFT_111421

70. Purine nucleotide phosphorylase, xanthosine phosphorylase, EC 2.4.2.1
   Guanine + D-Ribose 1-phosphate → Guanosine + Orthophosphate  (cytoplasm)

71. purine nucleosidase, EC 3.2.2.1
   Guanosine + Orthophosphate ⇌ Guanine + D-Ribose 5-phosphate  (cytoplasm)
   Genes: EDB82DRAFT_522097

72. Guanine aminohydrolase, EC 3.5.4.3
   Guanine + H2O → Ammonia + Xanthine  (cytoplasm)
   Genes: EDB82DRAFT_498025 or EDB82DRAFT_513432

73. Xanthine dehydrogenase (purine hydroxylase I), EC 1.17.1.4
   H2O + NAD+ + Xanthine ⇌ NADH + Uric acid  (cytoplasm)
   Genes: EDB82DRAFT_64057 or A0A2L2TK88

74. Uricase, EC 1.7.3.3
   H2O + Oxygen + Uric acid → Hydrogen peroxide + 5-Hydroxyisourate  (cytoplasm)
   Genes: EDB82DRAFT_429328 or EDB82DRAFT_429328

75. Hydroxyisourate hydrolase + spontaneous conversion, EC 3.5.2.17
   H2O + 5-Hydroxyisourate → Allantoin + CO2  (cytoplasm)
   Genes: A0A2L2TM30 and EDB82DRAFT_484702

76. Allantoinase, EC 3.5.2.5
   Allantoin + H2O ⇌ Allantoate  (cytoplasm)
   Genes: EDB82DRAFT_517600

77. Allantoicase, EC 3.5.3.4
   Allantoate + H2O ⇌ (-)-Ureidoglycolate + Urea  (cytoplasm)
   Genes: A0A2L2TUU9

78. Ureidoglycolate hydrolase, EC 3.5.3.19
   H2O + (-)-Ureidoglycolate → CO2 + Glyoxylate + 2 Ammonia  (cytoplasm)
   Genes: A0A2L2TT38

79. Alanine-glyoxylate transaminase, EC 2.6.1.44
   L-Alanine + Glyoxylate ⇌ Glycine + Pyruvate  (cytoplasm)
   Genes: A0A2L2TJ61

80. Aminomethyltransferase (2.1.2.10, 1.4.4.2 and 1.8.1.4 lumped)
   Glycine + NAD+ + Tetrahydrofolate → CO2 + 5,10-Methylenetetrahydrofolate + NADH + Ammonia  (cytoplasm)
   Genes: EDB82DRAFT_495116 or EDB82DRAFT_490119

81. Methylenetetrahydrofolate dehydrogenase (NAD+), EC 1.5.1.15
   5,10-Methylenetetrahydrofolate + NAD+ ⇌ 5,10-Methenyltetrahydrofolate + NADH  (cytoplasm)
   Genes: A0A2L2TF75

82. Methenyltetrahydrofolate cyclohydrolase, EC 3.5.4.9
   H2O + 5,10-Methenyltetrahydrofolate ⇌ 10-Formyltetrahydrofolate  (cytoplasm)
   Genes: A0A2L2TTA5

83. 5-formyltetrahydrofolate deformylase, EC 3.5.1.10
   10-Formyltetrahydrofolate + H2O → Formate + Tetrahydrofolate  (cytoplasm)
   Genes: EDB82DRAFT_510644

84. Formaldehyde dehydrogenase, EC 1.2.1.46
   Formaldehyde + H2O + NAD+ ⇌ Formate + NADH  (cytoplasm)
   Genes: EDB82DRAFT_475959

85. Formate oxidase, EC 1.2.1.2
   Formate + Oxygen → CO2 + Hydrogen peroxide  (cytoplasm)
   Genes: EDB82DRAFT_515695

86. N-formylanthranilate deformylase, EC 3.5.1.9
   H2O + N-Formylanthranilate ⇌ Anthranilate + Formate  (cytoplasm)
   Genes: EDB82DRAFT_230345

87. anthranilate 3-monooxygenase (deaminating); Anthranilate hydroxylase, EC 1.14.13.35
   Anthranilate + NADPH + Oxygen → 2,3-Dihydroxybenzoate + NADP+ + Ammonia  (cytoplasm)
   Genes: EDB82DRAFT_445576

88. 2,3-Dihydroxybenzoate carboxylyase (dhbD); o-Pyrocatechuic acid carboxy-lyase, EC 4.1.1.46
   2,3-Dihydroxybenzoate → Catechol + CO2  (cytoplasm)
   Genes: EDB82DRAFT_568698

89. catechol 1,2-dioxygenase, EC 1.13.11.1
   Catechol + Oxygen → cis,cis-Muconate  (cytoplasm)
   Genes: EDB82DRAFT_499633

90. muconate cycloisomerase, EC 5.5.1.1
   cis,cis-Muconate ⇌ Muconolactone  (cytoplasm)
   Genes: EDB82DRAFT_482038

91. Anthranilate phosphoribosyl transferase, EC 2.4.2.18
   Anthranilate + 5-Phospho-alpha-D-ribose 1-diphosphate → N-(5-Phospho-D-ribosyl)anthranilate + Pyrophosphate  (cytoplasm)
   Genes: EDB82DRAFT_104442

92. N-(5'-phosphoribosyl)-anthranilate isomerase (trpC), EC 5.3.1.24
   N-(5-Phospho-D-ribosyl)anthranilate ⇌ 1-(2-Carboxyphenylamino)-1-deoxy-D-ribulose 5-phosphate  (cytoplasm)
   Genes: EDB82DRAFT_298508

93. Indoleglycerol phosphate synthase (trpC), EC 4.1.1.48
   1-(2-Carboxyphenylamino)-1-deoxy-D-ribulose 5-phosphate → CO2 + H2O + Indoleglycerol phosphate  (cytoplasm)
   Genes: EDB82DRAFT_298508

94. Tryptophan synthase, EC 4.2.1.20
   Indoleglycerol phosphate + L-Serine → H2O + D-Glyceraldehyde 3-phosphate + L-Tryptophan  (cytoplasm)
   Genes: EDB82DRAFT_344341 or EDB82DRAFT_344341 or EDB82DRAFT_344341

95. Transketolase, EC 2.2.1.1
   D-Ribose 5-phosphate + D-Xylulose 5-phosphate ⇌ Sedoheptulose 7-phosphate + D-Glyceraldehyde 3-phosphate  (cytoplasm)
   Genes: A0A2L2TPT2

96. chemical reaction
   D-Glyceraldehyde 3-phosphate → Methylglyoxal + Orthophosphate  (cytoplasm)

97. D-Lactaldehyde dehydrogenase (Methylglyoxal reductase) (MGR I), EC 1.1.1.78
   Methylglyoxal + NADPH ⇌ D-Lactaldehyde + NADP+  (cytoplasm)
   Genes: EDB82DRAFT_490633 or EDB82DRAFT_498643 or EDB82DRAFT_498643 or EDB82DRAFT_490633

98. Lactaldehyde dehydrogenase, EC 1.2.1.22
   H2O + D-Lactaldehyde + NAD+ ⇌ D-Lactate + NADH  (cytoplasm)
   Genes: EDB82DRAFT_490633 or EDB82DRAFT_490633

99. D-lactate dehydrogenase, EC 1.1.1.28
   D-Lactate + NAD+ ⇌ NADH + Pyruvate  (cytoplasm)
   Genes: A0A2L2SMN7

100. Pyruvate decarboxylase, EC 4.1.1.1
   Pyruvate → Acetaldehyde + CO2  (cytoplasm)
   Genes: EDB82DRAFT_255688 or EDB82DRAFT_538868 or EDB82DRAFT_518592

101. Alcohol dehydrogenase, EC 1.1.1.1
   Ethanol + NAD+ ⇌ Acetaldehyde + NADH  (cytoplasm)
   Genes: EDB82DRAFT_307247 or EDB82DRAFT_538868 or EDB82DRAFT_436211 or EDB82DRAFT_486588 or EDB82DRAFT_440732 or A0A2L2TRR6 or EDB82DRAFT_515967 or EDB82DRAFT_307247 or EDB82DRAFT_463055 or A0A2L2TP57 or EDB82DRAFT_538868

102. Aldehyde dehydrogenase (NAD+), EC 1.2.1.5, 1.2.1.3
   Acetaldehyde + H2O + NAD+ → Acetate + NADH  (cytoplasm)
   Genes: EDB82DRAFT_456562 or EDB82DRAFT_490633 or EDB82DRAFT_44834 or EDB82DRAFT_43077 or EDB82DRAFT_456562 or EDB82DRAFT_43077

103. Cysteine synthase (cysB) (O-acetylserine sulfhydrylase), EC 2.5.1.47
   O-Acetyl-L-serine + Hydrogen sulfide ⇌ Acetate + L-Cysteine  (cytoplasm)
   Genes: A0A2L2TQG9 or EDB82DRAFT_506029 or EDB82DRAFT_550895 or A0A2L2TQG9 or A0A2L2TGS9

104. Cystathionine gamma-synthase, EC 2.5.1.48
   L-Cysteine + O-Acetyl-L-homoserine ⇌ Acetate + L-Cystathionine  (cytoplasm)
   Genes: EDB82DRAFT_254017 or A0A2L2TA12

105. O-acetylhomoserine (thiol)-lyase, EC 2.5.1.49
   Methanethiol + O-Acetyl-L-homoserine ⇌ Acetate + L-Methionine  (cytoplasm)
   Genes: EDB82DRAFT_69822

106. Methionine synthase, EC 2.1.1.13
   L-Homocysteine + 5-Methyltetrahydrofolate ⇌ L-Methionine + Tetrahydrofolate  (cytoplasm)
   Genes: EDB82DRAFT_347447

107. S-adenosylmethionine synthetase, EC 2.5.1.6
   ATP + H2O + L-Methionine → Orthophosphate + Pyrophosphate + S-Adenosyl-L-methionine  (cytoplasm)
   Genes: EDB82DRAFT_557765 and EDB82DRAFT_522141

108. S-adenosylmethionine decarboxylase, EC 4.1.1.50
   Intracellular protons + S-Adenosyl-L-methionine → CO2 + S-Adenosylmethioninamine  (cytoplasm)
   Genes: A0A2L2T4M4

109. Spermidine synthase, EC 2.5.1.16
   S-Adenosylmethioninamine + Putrescine → 5'-S-methyl-5'-thioadenosine + Intracellular protons + Spermidine  (cytoplasm)
   Genes: EDB82DRAFT_470120

110. Glutathione peroxidase, EC 1.11.1.9
   4 Intracellular protons + Oxygen + Oxidized glutathione → Hydrogen peroxide + 2 Glutathione  (cytoplasm)
   Genes: EDB82DRAFT_480726

111. Formaldehyde dehydrogenase (glutathione), EC 1.2.1.1
   Formaldehyde + NAD+ + Glutathione ⇌ S-Formylglutathione + NADH  (cytoplasm)
   Genes: A0A2L2TU67

112. S-formylglutathione hydrolase
   S-Formylglutathione + H2O → Formate + Glutathione  (cytoplasm)
   Genes: EDB82DRAFT_557609

113. DBP synthase, EC 4.1.99.12
   D-Ribulose 5-phosphate ⇌ 2-hydroxy-3-oxobutyl phosphate + Formate  (cytoplasm)
   Genes: EDB82DRAFT_495499

114. Lumazine synthase, EC 2.5.1.78
   2-hydroxy-3-oxobutyl phosphate + 5-amino-6-(D-ribitylamino)uracil → 6,7-dimethyl-8-(1-D-ribityl)lumazine + 2 H2O + Orthophosphate  (cytoplasm)
   Genes: EDB82DRAFT_82344

115. Riboflavin synthase, EC 2.5.1.9
   6,7-dimethyl-8-(1-D-ribityl)lumazine → 5-amino-6-(D-ribitylamino)uracil + Riboflavin  (cytoplasm)
   Genes: EDB82DRAFT_543801

116. Formate oxidase
   Formate + Oxygen → CO2 + Hydrogen peroxide  (cytoplasm)

117. Lactoylglutathione lyase (glyoxylase I), EC 4.4.1.5
   Methylglyoxal + Glutathione ⇌ S-D-Lactoylglutathione  (cytoplasm)
   Genes: EDB82DRAFT_559677

118. Hydroxyacylglutathione hydrolase (glyoxylase II), EC 3.1.2.6
   H2O + S-D-Lactoylglutathione → D-Lactate + Glutathione  (cytoplasm)
   Genes: A0A2L2SQX7 or A0A2L2TCJ1 or A0A2L2U5E5

119. Acetyl-CoA carboxylase (ACC) / biotin carboxylase, EC 6.4.1.2
   Acetyl coenzyme A + Carboxybiotin-carboxyl-carrier protein + Intracellular protons → Biotin-carboxyl-carrier protein + Malonyl coenzyme A  (cytoplasm)
   Genes: A0A2L2SPR9

120. Biotin carboxylase, EC 6.3.4.14
   ATP + Biotin-carboxyl-carrier protein + CO2 + H2O → ADP + Carboxybiotin-carboxyl-carrier protein + Intracellular protons + Orthophosphate  (cytoplasm)
   Genes: A0A2L2SPR9

121. 3-oxoacyl-[acyl-carrier-protein] synthase, EC 2.3.1.41
   Dodecanoyl-[acyl-carrier protein] + Intracellular protons + Malonyl-[acyl-carrier protein] → Acyl-carrier protein + 3-oxotetradecanoyl-[acyl-carrier protein] + CO2  (cytoplasm)
   Genes: A0A2L2T2F4

122. Malonyl transferase, EC 2.3.1.39
   Acyl-carrier protein + Malonyl coenzyme A → CoA + Malonyl-[acyl-carrier protein]  (cytoplasm)
   Genes: A0A2L2TPQ1

123. 3-oxoacyl-[acyl-carrier-protein] synthase, EC 2.3.1.41
   Acetyl-[acyl-carrier protein] + Malonyl-[acyl-carrier protein] → Acetoacetyl [acyl-carrier protein] + Acyl-carrier protein + CO2  (cytoplasm)
   Genes: A0A2L2T2F4

124. 3-oxoacyl-[acyl-carrier-protein] reductase, EC 1.1.1.100
   Acetoacetyl [acyl-carrier protein] + NADPH → 3-hydroxybutanoyl-[acyl-carrier protein] + NADP+  (cytoplasm)
   Genes: EDB82DRAFT_519267 or EDB82DRAFT_158560 or EDB82DRAFT_481754 or EDB82DRAFT_27910 or EDB82DRAFT_500029 or A0A2L2TXR3 or A0A2L2TF83 or EDB82DRAFT_510237 or A0A2L2TA88 or EDB82DRAFT_518372

125. Fatty-acid synthase, EC 2.3.1.85
   3-hydroxybutanoyl-[acyl-carrier protein] → But-2-enoyl-[acyl-carrier protein] + H2O  (cytoplasm)

126. Enoyl-ACP reductase, EC 1.3.1.9
   But-2-enoyl-[acyl-carrier protein] + NADPH → Butanoyl-[acyl-carrier protein] + NADP+  (cytoplasm)
   Genes: EDB82DRAFT_495440 or A0A2L2SSI0 or A0A2L2TMC6

127. 3-oxoacyl-[acyl-carrier-protein] synthase, EC 2.3.1.41
   Butanoyl-[acyl-carrier protein] + Malonyl-[acyl-carrier protein] → Acyl-carrier protein + 3-oxohexanoyl-[acyl-carrier protein] + CO2  (cytoplasm)
   Genes: A0A2L2T2F4

128. [ACP]acetyltransferase, EC 2.3.1.38
   Acetyl coenzyme A + Acyl-carrier protein → Acetyl-[acyl-carrier protein] + CoA  (cytoplasm)

129. Fatty-acid synthase, EC 2.3.1.85
   Acetyl-[acyl-carrier protein] + Malonyl-[acyl-carrier protein] + 2 NADPH → Acyl-carrier protein + Butanoyl-[acyl-carrier protein] + CO2 + H2O + 2 NADP+  (cytoplasm)

130. [ACP]acetyltransferase, EC 2.3.1.38
   Acyl-carrier protein + Propanoyl-CoA → CoA + Propanoyl-[acyl-carrier protein]  (cytoplasm)

131. 3-oxoacyl-[acyl-carrier-protein] synthase, EC 2.3.1.41
   Malonyl-[acyl-carrier protein] + Propanoyl-[acyl-carrier protein] → Acyl-carrier protein + 3-oxopentanoyl-[acyl-carrier protein] + CO2  (cytoplasm)
   Genes: A0A2L2T2F4

132. [ACP]acetyltransferase, EC 2.3.1.38
   Butanoyl-[acyl-carrier protein] + CoA ⇌ Acyl-carrier protein + Butanoyl-CoA  (cytoplasm)

133. [ACP]acetyltransferase, EC 2.3.1.38
   Hexanoyl-[acyl-carrier protein] + CoA ⇌ Acyl-carrier protein + Hexanoyl-CoA  (cytoplasm)

134. [ACP]acetyltransferase, EC 2.3.1.38
   Octanoyl-[acyl-carrier protein] + CoA ⇌ Acyl-carrier protein + Octanoyl-CoA  (cytoplasm)

135. [ACP]acetyltransferase, EC 2.3.1.38
   Decanoyl-[acyl-carrier protein] + CoA ⇌ Acyl-carrier protein + Decanoyl-CoA  (cytoplasm)

136. [ACP]acetyltransferase, EC 2.3.1.38
   Dodecanoyl-[acyl-carrier protein] + CoA ⇌ Acyl-carrier protein + Dodecanoyl-CoA  (cytoplasm)

137. [ACP]acetyltransferase, EC 2.3.1.38
   Tetradecanoyl-[acyl-carrier protein] + CoA ⇌ Acyl-carrier protein + Tetradecanoyl-CoA  (cytoplasm)

138. [ACP]acetyltransferase, EC 2.3.1.38
   Tetradecenoyl-[acyl-carrier protein] + CoA ⇌ Acyl-carrier protein + Tetradecenoyl-CoA  (cytoplasm)

139. [ACP]acetyltransferase, EC 2.3.1.38
   Pentadecanoic acid-[acyl-carrier protein] + CoA ⇌ Acyl-carrier protein + Pentadecanoyl-CoA  (cytoplasm)

140. [ACP]acetyltransferase, EC 2.3.1.38
   Hexadecanoyl-[acyl-carrier protein] + CoA ⇌ Acyl-carrier protein + Hexadecanoyl-CoA  (cytoplasm)

141. [ACP]acetyltransferase, EC 2.3.1.38
   Palmitoyl-[acyl-carrier protein] + CoA ⇌ Acyl-carrier protein + Hexadecenoyl-CoA  (cytoplasm)

142. [ACP]acetyltransferase, EC 2.3.1.38
   Hexadecadienoyl-[acyl-carrier protein] + CoA ⇌ Acyl-carrier protein + Hexadecadienoyl-CoA  (cytoplasm)

143. [ACP]acetyltransferase, EC 2.3.1.38
   Heptadecanoic acid-[acyl-carrier protein] + CoA ⇌ Acyl-carrier protein + Heptadecanoyl-CoA  (cytoplasm)

144. [ACP]acetyltransferase, EC 2.3.1.38
   Heptadecenoyl-[acyl-carrier protein] + CoA ⇌ Acyl-carrier protein + Heptadecenoyl-CoA  (cytoplasm)

145. [ACP]acetyltransferase, EC 2.3.1.38
   Octadecanoyl-[acyl-carrier protein] + CoA ⇌ Acyl-carrier protein + Octadecanoyl-CoA  (cytoplasm)

146. [ACP]acetyltransferase, EC 2.3.1.38
   Octadecenoyl-[acyl-carrier protein] + CoA ⇌ Acyl-carrier protein + Octadecenoyl-CoA  (cytoplasm)

147. [ACP]acetyltransferase, EC 2.3.1.38
   Octadecadienoyl-[acyl-carrier protein] + CoA ⇌ Acyl-carrier protein + Octadecadienoyl-CoA  (cytoplasm)

148. [ACP]acetyltransferase, EC 2.3.1.38
   Octadecatrienoic acid-[acyl-carrier protein] + CoA ⇌ Acyl-carrier protein + Octadecatrienoyl-CoA  (cytoplasm)

149. [ACP]acetyltransferase, EC 2.3.1.38
   Nonadecanoyl-[acyl-carrier protein] + CoA ⇌ Acyl-carrier protein + Nonadecanoyl-CoA  (cytoplasm)

150. [ACP]acetyltransferase, EC 2.3.1.38
   Nonadecenoyl-[acyl-carrier protein] + CoA ⇌ Acyl-carrier protein + Nonadecenoyl-CoA  (cytoplasm)

151. [ACP]acetyltransferase, EC 2.3.1.38
   Nonadecadienoyl-[acyl-carrier protein] + CoA ⇌ Acyl-carrier protein + Nonadecadienoyl-CoA  (cytoplasm)

152. [ACP]acetyltransferase, EC 2.3.1.38
   Eicosanoyl-[acyl-carrier protein] + CoA ⇌ Acyl-carrier protein + Eicosanoyl-CoA  (cytoplasm)

153. Carnitine O-acetyltransferase, EC 2.3.1.7
   Eicosanoyl-CoA + Carnitine ⇌ Eicosanoyl-carnitine + CoA  (cytoplasm)
   Genes: EDB82DRAFT_424660 or EDB82DRAFT_424660

154. Carnitine O-acetyltransferase, EC 2.3.1.7
   Nonadecadienoyl-CoA + Carnitine ⇌ Nonadecadienoyl-carnitine + CoA  (cytoplasm)
   Genes: EDB82DRAFT_424660 or EDB82DRAFT_424660

155. Carnitine O-acetyltransferase, EC 2.3.1.7
   Nonadecenoyl-CoA + Carnitine ⇌ Nonadecenoyl-carnitine + CoA  (cytoplasm)
   Genes: EDB82DRAFT_424660 or EDB82DRAFT_424660

156. Carnitine O-acetyltransferase, EC 2.3.1.7
   Nonadecanoyl-CoA + Carnitine ⇌ Nonadecanoyl-carnitine + CoA  (cytoplasm)
   Genes: EDB82DRAFT_424660 or EDB82DRAFT_424660

157. Carnitine O-acetyltransferase, EC 2.3.1.7
   Octadecatrienoyl-CoA + Carnitine ⇌ Octadecatrienoyl-carnitine + CoA  (cytoplasm)
   Genes: EDB82DRAFT_424660 or EDB82DRAFT_424660

158. Carnitine O-acetyltransferase, EC 2.3.1.7
   Octadecadienoyl-CoA + Carnitine ⇌ Octadecadienoyl-carnitine + CoA  (cytoplasm)
   Genes: EDB82DRAFT_424660 or EDB82DRAFT_424660

159. Carnitine O-acetyltransferase, EC 2.3.1.7
   Octadecenoyl-CoA + Carnitine ⇌ Octadecenoyl-carnitine + CoA  (cytoplasm)
   Genes: EDB82DRAFT_424660 or EDB82DRAFT_424660

160. Ceramide synthase, EC 2.3.1.24
   Octadecenoyl-CoA + Phytosphingosine(C18) → Cerebrin 1 (C18 phytosphingosin and C18:1 fatty acid) + CoA  (cytoplasm)
   Genes: EDB82DRAFT_512684

161. Artificial reaction
   0.25 Cerebrin 1 (C18 phytosphingosin and C18:0 fatty acid) + 0.25 Cerebrin 1 (C18 phytosphingosin and C18:1 fatty acid) + 0.25 Cerebrin 1 (C20 phytosphingosin and C18:0 fatty acid) + 0.25 Cerebrin 1 (C20 phytosphingosin and C18:1 fatty acid) → Cerebrin 1 (Mixture of C18 and C20 phytosphingosin)  (cytoplasm)

162. Artificial reaction
   0.000223 Myristic acid [cytoplasm] + 0.00148 Palmitate [cytoplasm] + 0.000245 Stearate [cytoplasm] + 0.001678 Octadecenoate; Oleic acid [cytoplasm] + 0.001664 Octadecadienoate; Linoleic acid [cytoplasm] + 4.7e-05 Octadecatrienoate; α-linolenic acid [cytoplasm] + 3e-05 Cerebrin 1 (Mixture of C18 and C20 phytosphingosin) [cytoplasm] + 3.1e-05 Cerebrin 2 (Mixture of C18 and C20 sphingosin) [cytoplasm] + 0.001746 Cardiolipin [mitochondria] + 0.001009 Diacylglycerol [cytoplasm] + 0.007859 Digalactosyl-diacylglycerol [cytoplasm] + 0.010038 Ergosterolester [cytoplasm] + 0.034062 Ergosterol [cytoplasm] + 2.5e-05 Galactosylceramide (Mixture between GALCERA and GALCERB) [cytoplasm] + 2.4e-05 Glucocerebroside [cytoplasm] + 2.4e-05 Glucocerebroside 2 [cytoplasm] + 0.008912 Monoacylglycerol [cytoplasm] + 0.012374 Monoglucosyloxyoctadecenoic acid [cytoplasm] + 0.030053 Monogalactosyl-diacylglycerol [cytoplasm] + 0.015312 Phosphatidylcholine [cytoplasm] + 0.034807 Phosphatidylethanolamine [cytoplasm] + 0.000359 Phosphatidylserine [cytoplasm] + 0.010083 Triacylglycerol [cytoplasm] + 5e-06 Trigalactosyldimannosylinositol-P-ceramide [cytoplasm] → Artificial metabolite. The metabolites found in the biomass. Measured in grams [cytoplasm]

163. Artificial reaction
   61 ATP [cytoplasm] + 0.119622 Cellwall (1 g dry cellwall) [cytoplasm] + 0.00899106 Deoxyribonucleic acid [cytoplasm] + 61 H2O [cytoplasm] + 0.852843 Artificial metabolite. The metabolites found in the biomass. Measured in grams [cytoplasm] + 1.77605 Artificial metabolite. A group of small molecules found in the biomass [cytoplasm] + 0.38902 Protein [nucleus] + 0.0950145 Ribonucleic acid [cytoplasm] → 61 ADP [cytoplasm] + A. niger biomass [cytoplasm] + 61 Orthophosphate [cytoplasm]

164. Ceramide synthase, EC 2.3.1.24
   Octadecenoyl-CoA + Phytosphingosine(C20) → Cerebrin 1 (C20 phytosphingosin and C18:1 fatty acid) + CoA  (cytoplasm)
   Genes: EDB82DRAFT_512684

165. Ceramide synthase, EC 2.3.1.24
   Octadecenoyl-CoA + Sphinganine(C18) → Cerebrin 2 (C18 sphinganine and C18:1 fatty acid) + CoA  (cytoplasm)
   Genes: EDB82DRAFT_512684

166. Artificial reaction
   0.25 Cerebrin 2 (C18 sphinganine and C18:0 fatty acid) + 0.25 Cerebrin 2 (C18 sphinganine and C18:1 fatty acid) + 0.25 Cerebrin 2 (C20 sphinganine and C18:0 fatty acid) + 0.25 Cerebrin 2 (C20 sphinganine and C18:1 fatty acid) → Cerebrin 2 (Mixture of C18 and C20 sphingosin)  (cytoplasm)

167. IPC synthase, mannosyl diphosphorylinositol ceramide synthase, EC 2.-.-.-
   Cerebrin 2 (Mixture of C18 and C20 sphingosin) + 1-Phosphatidyl-D-myo-inositol → H2O + Inositol phosphorylceramide  (cytoplasm)

168. MIPC synthase
   GDP-mannose + Inositol phosphorylceramide → GDP + Mannose-inositol-P-ceramide  (cytoplasm)

169. MIPC synthase
   GDP-mannose + Mannose-inositol-P-ceramide → Di-mannosyl-inositol-P-ceramide + GDP  (cytoplasm)

170. Galactosyltransferase, EC 2.4.1.-
   Di-mannosyl-inositol-P-ceramide + UDP-galactose (pyranose) → Galactosyl-Dimannosyl-inositol-P-ceramide + UDP  (cytoplasm)
   Genes: A0A2L2SY20

171. Galactosyltransferase, EC 2.4.1.-
   Galactosyl-Dimannosyl-inositol-P-ceramide + UDP-galactose (pyranose) → Digalactosyl-dimannosyl-inositol-P-ceramide + UDP  (cytoplasm)
   Genes: A0A2L2SY20

172. Galactosyltransferase, EC 2.4.1.-
   Digalactosyl-dimannosyl-inositol-P-ceramide + UDP-galactose (pyranose) → Trigalactosyldimannosylinositol-P-ceramide + UDP  (cytoplasm)
   Genes: A0A2L2SY20

173. 2-hydroxyacylsphingosine 1-beta-galactosyltransferase, EC 2.4.1.45
   Cerebrin 2 (C18 sphinganine and C18:1 fatty acid) + UDP-galactose (pyranose) → Galactosylceramide(Comp. B) + UDP  (cytoplasm)
   Genes: EDB82DRAFT_578549

174. Artifical reaction
   0.5 Galactosylceramide(Comp. A) + 0.5 Galactosylceramide(Comp. B) → Galactosylceramide (Mixture between GALCERA and GALCERB)  (cytoplasm)

175. Dihydroceramide desaturase, EC 1.14.19.17
   Cerebrin 2 (C18 sphinganine and C18:1 fatty acid) + 2 Intracellular protons + Oxygen → Cerebrin 3 (C18 sphingosine and C18:1 fatty acid) + 2 H2O  (cytoplasm)
   Genes: EDB82DRAFT_7605

176. Ceramide synthase, EC 2.3.1.24
   Octadecenoyl-CoA + Sphinganine(C20) → Cerebrin 2 (C20 sphinganine and C18:1 fatty acid) + CoA  (cytoplasm)
   Genes: EDB82DRAFT_512684

177. Dihydroceramide desaturase, EC 1.14.19.17
   Cerebrin 2 (C20 sphinganine and C18:1 fatty acid) + 2 Intracellular protons + Oxygen → Cerebrin 3 (C20 sphingosine and C18:1 fatty acid) + 2 H2O  (cytoplasm)
   Genes: EDB82DRAFT_7605

178. Ceramide synthase, EC 2.3.1.24
   Octadecenoyl-CoA + Sphinganine(C19:1) → Cerebroside 2 + CoA  (cytoplasm)
   Genes: EDB82DRAFT_512684

179. 2-hydroxyacylsphingosine 1-beta-glucosyltransferase, EC 2.4.1.80
   Cerebroside 2 + UDPglucose → Glucocerebroside 2 + UDP  (cytoplasm)
   Genes: EDB82DRAFT_529904

180. lipid galactosyltransferase, EC 2.4.1.-
   Octadecenoyl-CoA + H2O + UDPglucose ⇌ CoA + Monoglucosyloxyoctadecenoic acid + UDP  (cytoplasm)

181. Oxidation of C180COA
   Octadecenoyl-CoA + NADPH + Oxygen → 2-hydroxy octadecenoyl-CoA + H2O + NADP+  (cytoplasm)

182. Ceramide synthase
   2-hydroxy octadecenoyl-CoA + Sphinganine(C18) ⇌ Cerebrin 2 (C18 sphinganine and a 2-hydroxy C18:1 fatty acid) + CoA  (cytoplasm)

183. 2-hydroxyacylsphingosine 1-beta-galactosyltransferase, EC 2.4.1.45
   Cerebrin 2 (C18 sphinganine and a 2-hydroxy C18:1 fatty acid) + UDP-galactose (pyranose) ⇌ Galactosylceramide (C18 sphinganine and 2-hydroxy C18:1 fatty acid) + UDP  (cytoplasm)
   Genes: EDB82DRAFT_578549 or EDB82DRAFT_578549

184. Dihydroceramide desaturase, EC 1.14.19.17
   Cerebrin 2 (C18 sphinganine and a 2-hydroxy C18:1 fatty acid) + 2 Intracellular protons + Oxygen → Cerebrin 3 (C18 sphingosine and a 2-hydroxy C18:1 fatty acid) + 2 H2O  (cytoplasm)
   Genes: EDB82DRAFT_7605

185. 2-hydroxyacylsphingosine 1-beta-galactosyltransferase, EC 2.4.1.45
   Cerebrin 3 (C18 sphingosine and a 2-hydroxy C18:1 fatty acid) + UDP-galactose (pyranose) ⇌ Galactosylceramide (C18 sphingosine and 2-hydroxy C18:1 fatty acid) + UDP  (cytoplasm)
   Genes: EDB82DRAFT_578549 or EDB82DRAFT_578549

186. Carnitine O-acetyltransferase, EC 2.3.1.7
   Octadecanoyl-CoA + Carnitine ⇌ Octadecanoyl-carnitine + CoA  (cytoplasm)
   Genes: EDB82DRAFT_424660 or EDB82DRAFT_424660

187. Serine C-palmitoyltransferase, EC 2.3.1.50
   Octadecanoyl-CoA + L-Serine → 3-dehydrosphinganine(C20) + CO2 + CoA  (cytoplasm)
   Genes: EDB82DRAFT_427399 or EDB82DRAFT_427399 or A0A2L2SSH6

188. 3-dehydrosphinganine reductase, EC 1.1.1.102
   3-dehydrosphinganine(C20) + NADPH → Sphinganine(C20) + NADP+  (cytoplasm)

189. Sphingosine hydroxylase/ syringomycin response protein 2
   Sphinganine(C20) + NADPH + Oxygen → Phytosphingosine(C20) + H2O + NADP+  (cytoplasm)
   Genes: EDB82DRAFT_38432

190. Ceramide synthase, EC 2.3.1.24
   Octadecanoyl-CoA + Phytosphingosine(C20) → Cerebrin 1 (C20 phytosphingosin and C18:0 fatty acid) + CoA  (cytoplasm)
   Genes: EDB82DRAFT_512684